Organism: Rhodoferax ferrireducens T118. Proteins placed by automatic annotation (unreviewed entries).

Sub-pathway: N(2)-acetyl-L-ornithine from L-glutamate
Step 1 of 4: amino-acid N-acetyltransferase (EC 2.3.1.1). Genes: argA (Rfer_2105, Q21WM4)
  L-glutamate + acetyl-CoA = N-acetyl-L-glutamate + CoA + H(+) [RHEA:24292]
Step 1 of 4: amino-acid N-acetyltransferase (EC 2.3.1.1); glutamate N-acetyltransferase (EC 2.3.1.35). Genes: argJ (Rfer_2910, Q21UD2)
  L-glutamate + acetyl-CoA = N-acetyl-L-glutamate + CoA + H(+) [RHEA:24292]
  N(2)-acetyl-L-ornithine + L-glutamate = N-acetyl-L-glutamate + L-ornithine [RHEA:15349]
Step 3 of 4: N-acetyl-gamma-glutamyl-phosphate reductase (EC 1.2.1.38). Genes: argC (Rfer_3946, Q21RF8)
  N-acetyl-L-glutamate 5-semialdehyde + phosphate + NADP(+) = N-acetyl-L-glutamyl 5-phosphate + NADPH + H(+) [RHEA:21588]
Step 4 of 4: acetylornithine transaminase (EC 2.6.1.11). Genes: argD (Rfer_2121, Q21WK8)
  N(2)-acetyl-L-ornithine + 2-oxoglutarate = N-acetyl-L-glutamate 5-semialdehyde + L-glutamate [RHEA:18049]

Sub-pathway: carbamoyl phosphate from bicarbonate
Step 1 of 1: carbamoyl-phosphate synthase (glutamine-hydrolyzing) (EC 6.3.5.5). Genes: carA (Rfer_2004, Q21WX4)
  hydrogencarbonate + L-glutamine + 2 ATP + H2O = carbamoyl phosphate + L-glutamate + 2 ADP + phosphate + 2 H(+) [RHEA:18633]
  L-glutamine + H2O = L-glutamate + NH4(+) [RHEA:15889]
Step 1 of 1: carbamoyl-phosphate synthase (glutamine-hydrolyzing) (EC 6.3.5.5); carbamoyl-phosphate synthase (ammonia) (EC 6.3.4.16). Genes: carB (Rfer_2006, Q21WX2)
  hydrogencarbonate + L-glutamine + 2 ATP + H2O = carbamoyl phosphate + L-glutamate + 2 ADP + phosphate + 2 H(+) [RHEA:18633]
  hydrogencarbonate + NH4(+) + 2 ATP = carbamoyl phosphate + 2 ADP + phosphate + 2 H(+) [RHEA:18029]

Sub-pathway: L-arginine from L-ornithine and carbamoyl phosphate
Step 1 of 3: ornithine carbamoyltransferase (EC 2.1.3.3). Genes: Rfer_2120 (Q21WK9)
  carbamoyl phosphate + L-ornithine = L-citrulline + phosphate + H(+) [RHEA:19513]
Step 2 of 3: argininosuccinate synthase (EC 6.3.4.5). Genes: Rfer_2689 (Q21UZ8)
  L-citrulline + L-aspartate + ATP = 2-(N(omega)-L-arginino)succinate + AMP + diphosphate + H(+) [RHEA:10932]

Pathway: L-arginine biosynthesis (amino-acid biosynthesis) in Rhodoferax ferrireducens T118.
